Organism: Shigella boydii CDC 3083-94. Proteins placed by automatic annotation (unreviewed entries).

Member: tRNA (guanine(46)-N(7))-methyltransferase (EC 2.1.1.33). Genes: trmB (SbBS512_E3393, B2U175)
  guanosine(46) in tRNA + S-adenosyl-L-methionine = N(7)-methylguanosine(46) in tRNA + S-adenosyl-L-homocysteine [RHEA:42708]

Pathway: N(7)-methylguanine-tRNA biosynthesis (trna modification) in Shigella boydii CDC 3083-94.
